Integrin signaling - Cercospora beticola
KEGG pathway cbet04518
Organism: Cercospora beticola (Eukaryotes > Fungi > Ascomycetes > Dothideomycetes)
The steps and any description are KEGG's general ones. This genome's genes are matched to them by orthology.

## Genes
CB0940_06529: Ras-related C3 botulinum toxin substrate 2 [K04392]
CB0940_08370: Cell division control protein 42 [K04393]
CB0940_09855: Protein kinase gsk3 [K03083; EC 2.7.11.26]
CB0940_06424: Serine/threonine-protein kinase TOR2 [K07203; EC 2.7.11.1]
